Tetrahydrofolate biosynthesis in Micractinium conductrix

Class: Cofactor biosynthesis. Proteins placed by automatic annotation (unreviewed entries).

Sub-pathway: 2-amino-4-hydroxy-6-hydroxymethyl-7,8-dihydropteridine diphosphate from 7,8-dihydroneopterin triphosphate
Step 3 of 4: dihydroneopterin aldolase (EC 4.1.2.25). Genes: C2E20_5167 (A0A2P6VBZ8)
  7,8-dihydroneopterin = 6-hydroxymethyl-7,8-dihydropterin + glycolaldehyde [RHEA:10540]

Sub-pathway: 4-aminobenzoate from chorismate
Step 1 of 2: aminodeoxychorismate synthase (EC 2.6.1.85). Genes: g508 (C2E20_0508, A0A2P6VR30)
  chorismate + L-glutamine = 4-amino-4-deoxychorismate + L-glutamate [RHEA:11672]

Sub-pathway: 7,8-dihydrofolate from 2-amino-4-hydroxy-6-hydroxymethyl-7,8-dihydropteridine diphosphate and 4-aminobenzoate
Step 1 of 2: dihydropteroate synthase (EC 2.5.1.15); 2-amino-4-hydroxy-6-hydroxymethyldihydropteridine diphosphokinase (EC 2.7.6.3). Genes: C2E20_5831 (A0A2P6V995)
  (7,8-dihydropterin-6-yl)methyl diphosphate + 4-aminobenzoate = 7,8-dihydropteroate + diphosphate [RHEA:19949]
  6-hydroxymethyl-7,8-dihydropterin + ATP = (7,8-dihydropterin-6-yl)methyl diphosphate + AMP + H(+) [RHEA:11412]
